MapMan bin: Photosynthesis > photophosphorylation > chlororespiration > NADH dehydrogenase-like (NDH) complex > subcomplex B > component PnsB1/NDF1
Species: Sorghum bicolor
Database: MapMan bin assignment (PLAZA 5.0)
Identifier: 1.1.8.1.3.1
Parent bin: Photosynthesis > photophosphorylation > chlororespiration > NADH dehydrogenase-like (NDH) complex > subcomplex B

Genes assigned to this bin (1):
- LOC110436872 (photosynthetic NDH subunit of subcomplex B 1, chloroplastic-like)
